Organism: Lupinus albus
Source: MapMan bin assignment (PLAZA 5.0)

Genes assigned to this bin (2):
- Lalb_Chr11g0067891
- Lalb_Chr02g0144091

MapMan bin: Protein biosynthesis > ribosome biogenesis > large ribosomal subunit (LSU) > LSU processome > 60S ribosomal subunit cytoplasmic maturation > maturation factor (NSA2)
Identifier: 17.1.2.2.3.3
Parent bin: Protein biosynthesis > ribosome biogenesis > large ribosomal subunit (LSU) > LSU processome > 60S ribosomal subunit cytoplasmic maturation
